Organism: Solanum tuberosum
Source: MapMan bin assignment (Mercator4 v7, UniTato)

Component *(CDC5/MAC1) (1):
Soltu.DM.04G006820

Component *(PRL1/MAC2) (2):
Soltu.DM.01G033460, Soltu.DM.09G002340

3 (2):
Soltu.DM.09G027340, Soltu.DM.12G003360

Component *(MOS4) (1):
Soltu.DM.03G033410

Component *(MAC5) (2):
Soltu.DM.04G011820, Soltu.DM.10G028250

Component *(SKIP/MAC6) (2):
Soltu.DM.11G010020, Soltu.DM.12G025260

Component *(MAC7) (2):
Soltu.DM.07G008010, Soltu.DM.01G025840

Component *(ISY1/MAC8) (1):
Soltu.DM.05G020830

Component *(SYF1/MAC9) (1):
Soltu.DM.01G027700

Molecular co-chaperone component *(CRN/MAC10) (5):
Soltu.DM.03G023140, Soltu.DM.03G023390, Soltu.DM.10G015170, Soltu.DM.10G024680, Soltu.DM.12G008300

Component *(MAC11/CLO) (1):
Soltu.DM.07G002620

Regulatory component *(MAC12) (2):
Soltu.DM.02G018340, Soltu.DM.05G003860

Helicase component *(MAC14/Brr2) (4):
Soltu.DM.06G025500, Soltu.DM.06G026770, Soltu.DM.06G026780, Soltu.DM.06G032390

Helicase component *(MAC15/Prp2) (2):
Soltu.DM.03G029500, Soltu.DM.12G020320

Component *(MAC16/PRP8) (1):
Soltu.DM.07G004740

Component *(MAC17/snRNP40) (1):
Soltu.DM.03G008720

17 (1):
Soltu.DM.09G002790

MapMan bin: RNA processing > spliceosome-mediated pre-mRNA splicing > MAC/NTC spliceosome-associated complex > core components
Identifier: 15.1.5.1
Parent bin: RNA processing > spliceosome-mediated pre-mRNA splicing > MAC/NTC spliceosome-associated complex
Child terms with annotated genes: RNA processing > spliceosome-mediated pre-mRNA splicing > MAC/NTC spliceosome-associated complex > core components > component *(CDC5/MAC1) (1); RNA processing > spliceosome-mediated pre-mRNA splicing > MAC/NTC spliceosome-associated complex > core components > component *(PRL1/MAC2) (2); 15 > 1 > 5 > 1 > 3 (2); RNA processing > spliceosome-mediated pre-mRNA splicing > MAC/NTC spliceosome-associated complex > core components > component *(MOS4) (1); RNA processing > spliceosome-mediated pre-mRNA splicing > MAC/NTC spliceosome-associated complex > core components > component *(MAC5) (2); RNA processing > spliceosome-mediated pre-mRNA splicing > MAC/NTC spliceosome-associated complex > core components > component *(SKIP/MAC6) (2); RNA processing > spliceosome-mediated pre-mRNA splicing > MAC/NTC spliceosome-associated complex > core components > component *(MAC7) (2); RNA processing > spliceosome-mediated pre-mRNA splicing > MAC/NTC spliceosome-associated complex > core components > component *(ISY1/MAC8) (1); RNA processing > spliceosome-mediated pre-mRNA splicing > MAC/NTC spliceosome-associated complex > core components > component *(SYF1/MAC9) (1); RNA processing > spliceosome-mediated pre-mRNA splicing > MAC/NTC spliceosome-associated complex > core components > molecular co-chaperone component *(CRN/MAC10) (5); RNA processing > spliceosome-mediated pre-mRNA splicing > MAC/NTC spliceosome-associated complex > core components > component *(MAC11/CLO) (1); RNA processing > spliceosome-mediated pre-mRNA splicing > MAC/NTC spliceosome-associated complex > core components > regulatory component *(MAC12) (2); RNA processing > spliceosome-mediated pre-mRNA splicing > MAC/NTC spliceosome-associated complex > core components > RNA helicase component *(MAC14/Brr2) (4); RNA processing > spliceosome-mediated pre-mRNA splicing > MAC/NTC spliceosome-associated complex > core components > RNA helicase component *(MAC15/Prp2) (2); RNA processing > spliceosome-mediated pre-mRNA splicing > MAC/NTC spliceosome-associated complex > core components > component *(MAC16/PRP8) (1); RNA processing > spliceosome-mediated pre-mRNA splicing > MAC/NTC spliceosome-associated complex > core components > component *(MAC17/snRNP40) (1); 15 > 1 > 5 > 1 > 17 (1)
